Hexose metabolism in Macrococcus brunensis

Class: Carbohydrate metabolism. Proteins placed by automatic annotation (unreviewed entries).

Member: aldose 1-epimerase (EC 5.1.3.3). Genes: ERX27_05870 (A0A4R6BDX9)
  alpha-D-glucose = beta-D-glucose [RHEA:10264]
